Isopentenyl diphosphate biosynthesis via mevalonate pathway in Rhinopomastus cyanomelas

Class: Isoprenoid biosynthesis. Proteins placed by automatic annotation (unreviewed entries).

Sub-pathway: isopentenyl diphosphate from (R)-mevalonate
Step 1 of 3: mevalonate kinase (EC 2.7.1.36). Genes: Mvk (RHICYA_R09313, A0A7L1NQT1)
  (R)-mevalonate + ATP = (R)-5-phosphomevalonate + ADP + H(+) [RHEA:17065]

Not placed at a step:
Other members. Genes: Pmvk (RHICYA_R02116, A0A7L1NBL2)
